Path2Models BMID000000142356: Tyrosine metabolism
Organism: Streptomyces hygroscopicus subsp. jinggangensis (strain 5008)
25 reactions and 24 genes.
The model assigns no subsystems; reactions are grouped by the KEGG pathway of their KEGG reaction, so a group may be only a fragment of its pathway. Arrows are two-way because the pipeline did not curate directions.

1. Succinate-semialdehyde:NADP+ oxidoreductase, EC 1.2.1.16, 1.2.1.79
   2 H(+) + succinate(2-) + NADPH <-> 4-oxobutanoate + H2O + NADP(+)  (intracellular)
   Genes: SHJG_2643 or SHJG_5879
   KEGG R00714

2. 5-carboxymethyl-2-hydroxymuconic-semialdehyde:NADP+ oxidoreductase, EC 1.1.1.312, 1.2.1.45
   H(+) + H(+) + (3E)-5-oxopent-3-ene-1,2,5-tricarboxylate + NADPH <-> 5-Carboxymethyl-2-hydroxymuconic semialdehyde + H2O + NADP(+)  (intracellular)
   Genes: SHJG_1785
   KEGG R04419

3. 5-carboxymethyl-2-hydroxymuconic-semialdehyde:NAD+ oxidoreductase, EC 1.1.1.312, 1.2.1.45, 1.2.1.60
   2 H(+) + NADH(2-) + (3E)-5-oxopent-3-ene-1,2,5-tricarboxylate <-> 5-Carboxymethyl-2-hydroxymuconic semialdehyde + H2O + NAD(+)  (intracellular)
   Genes: SHJG_1785
   KEGG R04418

4. Succinate-semialdehyde:NAD+ oxidoreductase, EC 1.2.1.16, 1.2.1.24
   2 H(+) + NADH(2-) + succinate(2-) <-> 4-oxobutanoate + H2O + NAD(+)  (intracellular)
   Genes: SHJG_2643 or SHJG_5879
   KEGG R00713

5. 3,4-dihydroxyphenylethyleneglycol:NAD+ oxidoreductase, EC 1.1.1.1
   3,4-dihydroxyphenylethyleneglycol + NAD(+) <-> H(+) + NADH(2-) + 3,4-dihydroxymandelaldehyde  (intracellular)
   Genes: SHJG_0465 or SHJG_1488 or SHJG_1500
   KEGG R04880

6. 4-[(1R)-2-Amino-1-hydroxyethyl]-1,2-benzenediol:oxygen oxidoreductase(deaminating)(flavin-containing), EC 1.4.3.4
   H(+) + H2O + dioxygen + noradrenaline <-> H(+) + NH4(+) + 3,4-dihydroxymandelaldehyde + hydrogen peroxide  (intracellular)
   Genes: SHJG_1603 or SHJG_4807
   KEGG R02532

7. 4-[(1R)-1-Hydroxy-2-(methylamino)ethyl]-1,2-benzenediol:oxygen oxidoreductase(deaminating)(flavin-containing), EC 1.4.3.4
   H2O + R-adrenaline + dioxygen <-> 3,4-dihydroxymandelaldehyde + hydrogen peroxide + methylammonium  (intracellular)
   Genes: SHJG_1603 or SHJG_4807
   KEGG R02919

8. L-Metanephrine:oxygen oxidoreductase (deaminating) (flavin-containing), EC 1.4.3.4
   H(+) + H2O + dioxygen + Metanephrine <-> H(+) + 3-methoxy-4-hydroxyphenylglycolaldehyde + hydrogen peroxide + methylammonium  (intracellular)
   Genes: SHJG_1603 or SHJG_4807
   KEGG R04894

9. L-Normetanephrine:oxygen oxidoreductase (deaminating) (copper-containing), EC 1.4.3.4
   H2O + dioxygen + L-Normetanephrine <-> NH4(+) + 3-methoxy-4-hydroxyphenylglycolaldehyde + hydrogen peroxide  (intracellular)
   Genes: SHJG_1603 or SHJG_4807
   KEGG R04893

10. 4-(2-Aminoethyl)-1,2-benzenediol:oxygen oxidoreductase(deaminating)(flavin-containing), EC 1.4.3.21, 1.4.3.4, 1.4.3.6, 1.4.9.2
   H2O + dopamine + dioxygen <-> 3,4-dihydroxyphenylacetaldehyde + NH4(+) + hydrogen peroxide  (intracellular)
   Genes: SHJG_1603 or SHJG_4807 or SHJG_7164 or SHJG_8672
   KEGG R04300

11. 3-Methoxytyramine:oxygen oxidoreductase (deaminating) (copper-containing), EC 1.4.3.4
   H2O + 3-methoxytyramine + dioxygen <-> NH4(+) + hydrogen peroxide + (4-hydroxy-3-methoxyphenyl)acetaldehyde  (intracellular)
   Genes: SHJG_1603 or SHJG_4807
   KEGG R04890

12. Tyramine:oxygen oxidoreductase(deaminating)(flavin-containing), EC 1.4.3.21, 1.4.3.22, 1.4.3.4, 1.4.3.6, 1.4.9.2
   H2O + dioxygen + tyramine <-> NH4(+) + hydrogen peroxide + (4-hydroxyphenyl)acetaldehyde  (intracellular)
   Genes: SHJG_1603 or SHJG_4807 or SHJG_7164 or SHJG_8672
   KEGG R02382

13. 4-Hydroxyphenylethanol:NAD+ oxidoreductase, EC 1.1.1.1, 1.1.1.90
   H(+) + NADH(2-) + (4-hydroxyphenyl)acetaldehyde <-> 2-(4-hydroxyphenyl)ethanol + NAD(+)  (intracellular)
   Genes: SHJG_8698
   KEGG R04304

14. L-Tyrosine:oxygen oxidoreductase (deaminating), EC 1.4.3.2
   H(+) + H2O + dioxygen + L-tyrosine zwitterion <-> H(+) + NH4(+) + 3-(4-hydroxyphenyl)pyruvate + hydrogen peroxide  (intracellular)
   Genes: SHJG_3318 or SHJG_3531 or SHJG_5133
   KEGG R00729

15. 4-Hydroxyphenylpyruvate:oxygen oxidoreductase (hydroxylating,decarboxylating), EC 1.13.11.27
   CO(2) + homogentisate <-> 3-(4-hydroxyphenyl)pyruvate + dioxygen  (intracellular)
   Genes: SHJG_4405 or SHJG_7569
   KEGG R02521

16. L-tyrosine:2-oxoglutarate aminotransferase, EC 2.6.1.1, 2.6.1.5, 2.6.1.57, 2.6.1.9
   2-oxoglutarate + L-tyrosine zwitterion <-> 3-(4-hydroxyphenyl)pyruvate + L-glutamate  (intracellular)
   Genes: SHJG_3318 or SHJG_3531 or SHJG_5133
   KEGG R00734

17. L-tyrosine:pyruvate aminotransferase, EC 2.6.1.58
   pyruvate + L-tyrosine zwitterion <-> 3-(4-hydroxyphenyl)pyruvate + L-alanine zwitterion  (intracellular)
   Genes: SHJG_3318 or SHJG_3531 or SHJG_5133
   KEGG R09254

18. Gentisate:oxygen 1,2-oxidoreductase (decyclizing), EC 1.13.11.4
   H(+) + 3-maleylpyruvate <-> dioxygen + 2,5-dihydroxybenzoate  (intracellular)
   Genes: SHJG_0194
   KEGG R02656

19. Homogentisate:oxygen 1,2-oxidoreductase (decyclizing), EC 1.13.11.5
   H(+) + 4-maleylacetoacetate <-> homogentisate + dioxygen  (intracellular)
   Genes: SHJG_3163
   KEGG R02519

20. 3,4-Dihydroxy-L-phenylalanine carboxy-lyase, EC 4.1.1.25, 4.1.1.28
   H(+) + L-dopa zwitterion <-> CO(2) + dopamine  (intracellular)
   Genes: SHJG_8487
   KEGG R02080

21. L-tyrosine carboxy-lyase (tyramine-forming), EC 4.1.1.25, 4.1.1.28
   H(+) + L-tyrosine zwitterion <-> CO(2) + tyramine  (intracellular)
   Genes: SHJG_8487
   KEGG R00736

22. 3-Maleylpyruvate cis-trans-isomerase, EC 5.2.1.2, 5.2.1.4
   3-maleylpyruvate <-> 3-fumarylpyruvate  (intracellular)
   Genes: SHJG_0192 or SHJG_3415
   KEGG R03868

23. 3-fumarylpyruvate fumarylhydrolase, EC 3.7.1.-, 3.7.1.20, 3.7.1.5
   H2O + 3-fumarylpyruvate <-> H(+) + pyruvate + fumarate(2-)  (intracellular)
   Genes: SHJG_0193
   KEGG R01085

24. 4-fumarylacetoacetate fumarylhydrolase, EC 3.7.1.2
   H2O + 4-fumarylacetoacetate(2-) <-> H(+) + acetoacetate + fumarate(2-)  (intracellular)
   Genes: SHJG_5721
   KEGG R01364

25. 5-Carboxymethyl-2-hydroxymuconate delta2,delta4-2-oxo,delta3-isomerase, EC 5.3.3.10
   (3E)-5-oxopent-3-ene-1,2,5-tricarboxylate <-> 5-Carboxy-2-oxohept-3-enedioate  (intracellular)
   Genes: SHJG_3715
   KEGG R04379

Genes: SHJG_4405, SHJG_7569, SHJG_2643, SHJG_5879, SHJG_1603, SHJG_4807, SHJG_0465, SHJG_1488, SHJG_1500, SHJG_7164, SHJG_8672, SHJG_8487, SHJG_0193, SHJG_0192, SHJG_3415, SHJG_0194, SHJG_3163, SHJG_3715, SHJG_1785, SHJG_8698, SHJG_3318, SHJG_3531, SHJG_5133, SHJG_5721